Glycerophospholipid metabolism in Pantoea latae

Class: Membrane lipid metabolism. Proteins placed by automatic annotation (unreviewed entries).

Member: glycerol-3-phosphate dehydrogenase [NAD(P)(+)] (EC 1.1.1.94); glycerol-3-phosphate dehydrogenase (NAD(+)) (EC 1.1.1.8). Genes: gpsA (B2J69_07275, A0A1V9DM49)
  sn-glycerol 3-phosphate + NAD(+) = dihydroxyacetone phosphate + NADH + H(+) [RHEA:11092]
  sn-glycerol 3-phosphate + NADP(+) = dihydroxyacetone phosphate + NADPH + H(+) [RHEA:11096]
